Chorismate biosynthesis in Shewanella violacea DSS12

Class: Metabolic intermediate biosynthesis. Proteins placed by automatic annotation (unreviewed entries).

Sub-pathway: chorismate from D-erythrose 4-phosphate and phosphoenolpyruvate
Step 1 of 7: 3-deoxy-7-phosphoheptulonate synthase (EC 2.5.1.54). Genes: aroG (SVI_0768, D4ZGE0), aroF (SVI_0960, D4ZGY2), aroH (SVI_1809, D4ZJD1)
  D-erythrose 4-phosphate + phosphoenolpyruvate + H2O = 7-phospho-2-dehydro-3-deoxy-D-arabino-heptonate + phosphate [RHEA:14717]
Step 2 of 7: 3-dehydroquinate synthase (EC 4.2.3.4). Genes: aroB (SVI_4006, D4ZDR6)
  7-phospho-2-dehydro-3-deoxy-D-arabino-heptonate = 3-dehydroquinate + phosphate [RHEA:21968]
Step 3 of 7: 3-dehydroquinate dehydratase (EC 4.2.1.10). Genes: aroQ (SVI_3780, D4ZCK6)
  3-dehydroquinate = 3-dehydroshikimate + H2O [RHEA:21096]
Step 4 of 7: shikimate dehydrogenase (NADP(+)) (EC 1.1.1.25). Genes: aroE (SVI_0073, D4ZDC2)
  shikimate + NADP(+) = 3-dehydroshikimate + NADPH + H(+) [RHEA:17737]
Step 5 of 7: shikimate kinase (EC 2.7.1.71). Genes: aroK (SVI_4007, D4ZDR7)
  shikimate + ATP = 3-phosphoshikimate + ADP + H(+) [RHEA:13121]
Step 6 of 7: 3-phosphoshikimate 1-carboxyvinyltransferase (EC 2.5.1.19). Genes: aroA (SVI_2072, D4ZK44)
  3-phosphoshikimate + phosphoenolpyruvate = 5-O-(1-carboxyvinyl)-3-phosphoshikimate + phosphate [RHEA:21256]
Step 7 of 7: chorismate synthase (EC 4.2.3.5). Genes: aroC (SVI_2896, D4ZMG8)
  5-O-(1-carboxyvinyl)-3-phosphoshikimate = chorismate + phosphate [RHEA:21020]
